Organism: Lentinus tigrinus ALCF2SS1-6. Proteins placed by automatic annotation (unreviewed entries).

Member: thymidylate synthase (EC 2.1.1.45). Genes: L227DRAFT_654123 (A0A5C2S6Y3)
  dUMP + (6R)-5,10-methylene-5,6,7,8-tetrahydrofolate = 7,8-dihydrofolate + dTMP [RHEA:12104]

Pathway: dTTP biosynthesis (pyrimidine metabolism) in Lentinus tigrinus ALCF2SS1-6.
